# Inositol phosphate metabolism - Anatilimnocola aggregata
KEGG pathway aagg00562
Organism: Anatilimnocola aggregata (Prokaryotes > Bacteria > Planctomycetota > Anatilimnocola)
Projected from a reference pathway through KEGG orthologs, so not all of it need apply to this organism.
Class: Metabolism > Carbohydrate metabolism

[Reactions]
* 1D-myo-Inositol 3-phosphate => myo-Inositol. 1D-myo-Inositol 3-phosphate + H2O <=> myo-Inositol + Orthophosphate (R01187, EC 3.1.3.25). Catalysed by myo-inositol-1(or 4)-monophosphatase: suhB (ETAA8_31090).
* Inositol 1-phosphate => myo-Inositol. Inositol 1-phosphate + H2O <=> myo-Inositol + Orthophosphate (R01185, EC 3.1.3.25). Catalysed by myo-inositol-1(or 4)-monophosphatase: suhB.
* 3-Oxopropanoate => Acetyl-CoA. 3-Oxopropanoate + CoA + NAD+ <=> Acetyl-CoA + CO2 + NADH + H+ (R00705, EC 1.2.1.18, 1.2.1.27). Catalysed by malonate-semialdehyde dehydrogenase (acetylating) / methylmalonate-semialdehyde dehydrogenase: mmsA (ETAA8_48570).
* 3-Oxopropanoate => Acetyl-CoA. 3-Oxopropanoate + CoA + NADP+ <=> Acetyl-CoA + CO2 + NADPH + H+ (R00706, EC 1.2.1.18). Catalysed by malonate-semialdehyde dehydrogenase (acetylating) / methylmalonate-semialdehyde dehydrogenase: mmsA.
* Glycerone phosphate => D-Glyceraldehyde 3-phosphate. D-Glyceraldehyde 3-phosphate <=> Glycerone phosphate (R01015, EC 5.3.1.1). Catalysed by triosephosphate isomerase (TIM): ETAA8_52580.
* myo-Inositol 4-phosphate => myo-Inositol. myo-Inositol 4-phosphate + H2O <=> myo-Inositol + Orthophosphate (R01186, EC 3.1.3.25). Catalysed by myo-inositol-1(or 4)-monophosphatase: suhB.
* D-Glucose 6-phosphate <=> 1D-myo-Inositol 3-phosphate (R07324, EC 5.5.1.4). Catalysed by myo-inositol-1-phosphate synthase: ETAA8_10430.
* 1-Keto-D-chiro-inositol <=> 2,4,6/3,5-Pentahydroxycyclohexanone (R09952, EC 5.3.99.11). Catalysed by 2-keto-myo-inositol isomerase: iolI_2 (ETAA8_31970).
